Reactions with no subsystem in Lactobacillus kalixensis DSM 16043
Subsystem of AGORA2 Lactobacillus kalixensis DSM 16043, a genome-scale metabolic model of Lactobacillus kalixensis DSM 16043, version 2.01. It holds 1 reaction.

1. bio1
   0.0079397 10-Formyltetrahydrofolate + 0.0079397 2-Demethylmenaquinone 8 + 0.0079397 5-Methyltetrahydrofolate + 0.0079397 acyl carrier protein + 0.0018061 Peptidoglycan polymer (n subunits) + 0.0079397 Adenosylcobalamin + 0.0018061 Anteisoheptadecanoyllipoteichoic acid (n=24), linked, unsubstituted + 0.0018061 Anteisoheptadecanoyllipoteichoic acid (n=24), linked, N-acetyl-D-glucosamine + 0.0018061 Anteisoheptadecanoyllipoteichoic acid (n=24), linked, D-alanine substituted + 0.0018061 Anteisoheptadecanoyllipoteichoic acid (n=24), linked, glucose substituted + 0.26756 L-alanine + 0.0079397 S-Adenosyl-L-methionine + 0.1934 L-arginine + 0.14833 L-asparagine + 0.14833 L-aspartate + 41.2914 ATP + 0.0079397 calcium(2+) + 0.0079397 Chloride + 0.0085871 cardiolipin (tetraoctadecanoyl, n-C18:0) + 0.0085871 cardiolipin (14-methyl-hexadecanoyl, anteiso-C17) + 0.0085871 cardiolipin (15-methyl-hexadecanoyl, iso-C17) + 0.0079397 CoA + 0.0079397 Co2+ + 0.026124 CTP + 0.0079397 Cu2+ + 0.056954 L-cysteine + 0.017175 dATP + 0.0097027 dCTP + 0.0097027 dGTP + DNA replication + 0.017175 dTTP + 0.0079397 FAD + 0.0079397 Fe2+ + 0.0079397 Fe3+ + 0.261 L-glutamine + 0.261 L-glutamate + 0.40933 Glycine + 0.0018061 glycerol teichoic acid (n=45), linked, unsubstituted + 0.0018061 glycerol teichoic acid (n=45), linked, D-ala substituted + 0.0018061 glycerol teichoic acid (n=45), linked, glucose substituted + 0.0079397 Reduced glutathione + 0.042403 GTP + 41.257 H+ + 0.081948 L-histidine + 0.0018061 Isoheptadecanoyllipoteichoic acid (n=24), linked, unsubstituted + 0.0018061 Isoheptadecanoyllipoteichoic acid (n=24), linked, N-acetyl-D-glucosamine + 0.0018061 Isoheptadecanoyllipoteichoic acid (n=24), linked, D-alanine substituted + 0.0018061 Isoheptadecanoyllipoteichoic acid (n=24), linked, glucose substituted + 0.27043 L-isoleucine + 0.0079397 potassium + 0.34746 L-leucine + 0.3237 L-lysine + 0.1135 L-methionine + 0.0079397 magnesium + 0.0079397 Mn2+ + 0.0079397 Menaquinone 8 + 0.0079397 NAD+ + 0.0079397 NADP+ + 0.0085871 phosphatidylethanolamine (dioctadecanoyl, n-C18:0) + 0.0085871 Phosphatidylethanolamine (14-methyl-hexadecanoyl, anteiso-C17) + 0.0085871 Phosphatidylethanolamine (15-methyl-hexadecanoyl, iso-C17) + 0.0085871 Phosphatidylglycerol (dioctadecanoyl, n-C18:0) + 0.0085871 Phosphatidylglycerol (14-methyl-hexadecanoyl, anteiso-C17) + 0.0085871 Phosphatidylglycerol (15-methyl-hexadecanoyl, iso-C17) + 0.17619 L-phenylalanine + 0.0079397 Protoheme + 0.16103 L-proline + Protein biosynthesis + 0.0079397 Putrescine + 0.0079397 Pyridoxal 5-phosphate + 0.0079397 Ubiquinone-8 + 0.0079397 Riboflavin + RNA transcription + 0.21675 L-serine + 0.0079397 Siroheme + 0.0079397 sulfate + 0.0079397 Spermidine + 0.0018061 Stearoyllipoteichoic acid (n=24), linked, unsubstituted + 0.0018061 Stearoyllipoteichoic acid (n=24), linked, N-acetyl-D-glucosamine + 0.0018061 Stearoyllipoteichoic acid (n=24), linked, D-alanine substituted + 0.0018061 Stearoyllipoteichoic acid (n=24), linked, glucose substituted + 0.0018061 minor teichoic acid (acetylgalactosamine glucose phosphate, n=30) + 0.0079397 5,6,7,8-Tetrahydrofolate + 0.0079397 Thiamine diphosphate + 0.18684 L-threonine + 0.054496 L-tryptophan + 0.11104 L-tyrosine + 0.0018061 Undecaprenyl diphosphate + 0.028225 UTP + 0.30772 L-valine + 0.0079397 Zinc -> 0.0072242 Peptidoglycan polymer (n-1 subunits) + 41.257 ADP + 0.0079397 apoprotein + Produced biomass + 0.0079397 Cobinamide + 0.0079397 5,6-Dimethylbenzimidazole + 45.354 H2O + 41.2491 phosphate + 0.1849 Diphosphate  (cytoplasm)